Transport, Outer Membrane Porin in Yaniella halotolerans DSM 15476
Subsystem of EMBL GEMs Yaniella halotolerans DSM 15476, a genome-scale metabolic model of Yaniella halotolerans DSM 15476. It holds 58 reactions and 2 genes.
The model file names no subsystems; reactions are grouped by the subsystem or pathway that their identifiers have in BiGG, VMH, KEGG or MetaCyc, so a group may be only a fragment of its pathway.

reaction | equation | compartment | EC | gene rule | PMID
ACtex: Acetate transport via diffusion (extracellular to periplasm) | Acetate [extracellular space] <-> Acetate [periplasm] | several | - | WP_022869649.1 | -
ADEtex: Adenine transport via diffusion (extracellular to periplasm) | Adenine [extracellular space] <-> Adenine [periplasm] | several | - | - | -
ARBtex: L-arabinose transport via diffusion (extracellular to periplasm) | L-Arabinose [extracellular space] <-> L-Arabinose [periplasm] | several | - | - | -
ASO3tex: Arsenite transport via diffusion (extracellular to periplasm) | Arsenite [extracellular space] <-> Arsenite [periplasm] | several | - | - | -
BUTSO3tex: Butanesulfonate transport via diffusion (extracellular to periplasm) | Butanesulfonate [extracellular space] <-> Butanesulfonate [periplasm] | several | - | WP_022869649.1 | -
BUTtex: Butyrate transport via diffusion (extracellular to periplasm) | Butyrate (n-C4:0) [extracellular space] <-> Butyrate (n-C4:0) [periplasm] | several | - | WP_022869649.1 | -
CA2tex: Calcium (Ca+2) transport via diffusion (extracellular to periplasm) | Calcium [extracellular space] <-> Calcium [periplasm] | several | 3.6.3.8 | WP_022869649.1 | -
CD2tex: Cadmium (Cd+2) transport via diffusion (extracellular to periplasm) | Cadmium [extracellular space] <-> Cadmium [periplasm] | several | - | WP_022869649.1 | -
CGLYtex: L-Cysteinylglycine transport via diffusion (extracellular to periplasm) | Cys-Gly [extracellular space] <-> Cys-Gly [periplasm] | several | - | - | -
CHLtex: Choline transport via diffusion (extracellular to periplasm) | Choline [extracellular space] <-> Choline [periplasm] | several | - | - | -
CLtex: Chloride (Cl-1) transport via diffusion (extracellular to periplasm) | Chloride [extracellular space] <-> Chloride [periplasm] | several | - | WP_022869649.1 | -
CO2tex: CO2 transport via diffusion (extracellular to periplasm) | CO2 [extracellular space] <-> CO2 [periplasm] | several | - | WP_022869649.1 | -
COBALT2tex: Cobalt (Co+2) transport via diffusion (extracellular to periplasm) | Co2+ [extracellular space] <-> Co2+ [periplasm] | several | - | WP_022869649.1 | -
CRNtex: L-carnitine transport via diffusion (extracellular to periplasm) | L-Carnitine [extracellular space] <-> L-Carnitine [periplasm] | several | - | - | -
CU2tex: Copper (Cu+2) transport via diffusion (extracellular to periplasm) | Cu2+ [extracellular space] <-> Cu2+ [periplasm] | several | - | WP_022869649.1 | -
DCAtex: Decanoate transport via diffusion (extracellular to periplasm) | Decanoate (n-C10:0) [extracellular space] <-> Decanoate (n-C10:0) [periplasm] | several | - | - | -
ETHSO3tex: Ethanesulfonate transport via diffusion (extracellular to periplasm) | Ethanesulfonate [extracellular space] <-> Ethanesulfonate [periplasm] | several | - | WP_022869649.1 | -
ETOHtex: Ethanol transport via diffusion (extracellular to periplasm) | Ethanol [extracellular space] <-> Ethanol [periplasm] | several | - | WP_022869649.1 | -
FE2tex: Iron (II) transport via diffusion (extracellular to periplasm) | Fe2+ [extracellular space] <-> Fe2+ [periplasm] | several | - | WP_022869649.1 | -
FE3tex: Iron (III) transport via diffusion (extracellular to periplasm) | Fe3+ [extracellular space] <-> Fe3+ [periplasm] | several | - | WP_022869649.1 | -
FORtex: Formate transport via diffusion (extracellular to periplasm) | Formate [extracellular space] <-> Formate [periplasm] | several | - | WP_022869649.1 | -
GALURtex: D-galacturonate transport via diffusion (extracellular to periplasm) | D-Galacturonate [extracellular space] <-> D-Galacturonate [periplasm] | several | - | WP_022869649.1 | -
GLCtex: Glucose transport via diffusion (extracellular to periplasm) | D-Glucose [extracellular space] <-> D-Glucose [periplasm] | several | - | - | -
GLCURtex: D-glucuronat transport via diffusion (extracellular to periplasm) | D-Glucuronate [extracellular space] <-> D-Glucuronate [periplasm] | several | - | WP_022869649.1 | -
GLYBtex: Glycine betaine transport via diffusion (extracellular to periplasm) | Glycine betaine [extracellular space] <-> Glycine betaine [periplasm] | several | - | - | -
GLYCtex: Glycerol transport via diffusion (extracellular to periplasm) | Glycerol [extracellular space] <-> Glycerol [periplasm] | several | - | WP_022869649.1 | -
GTHRDtex: Glutathione transport via diffusion (extracellular to periplasm) | Reduced glutathione [extracellular space] <-> Reduced glutathione [periplasm] | several | - | - | -
H2Otex: H2O transport via diffusion (extracellular to periplasm) | H2O [extracellular space] <-> H2O [periplasm] | several | - | WP_022869649.1 or WP_084677258.1 (can also be spontaneous) | -
H2tex: Hydrogen transport via diffusion (extracellular to periplasm) | H2 [extracellular space] <-> H2 [periplasm] | several | - | WP_022869649.1 | -
HG2tex: Mercury (Hg+2) transport via diffusion (extracellular to periplasm) | Hg2+ [extracellular space] <-> Hg2+ [periplasm] | several | - | - | -
Htex: Proton transport via diffusion (extracellular to periplasm) | H+ [extracellular space] <-> H+ [periplasm] | several | - | WP_022869649.1 | -
HYXNtex: Hypoxanthine transport via diffusion (extracellular to periplasm) | Hypoxanthine [extracellular space] <-> Hypoxanthine [periplasm] | several | - | WP_022869649.1 | -
ILEtex: L-isoleucine transport via diffusion (extracellular to periplasm) | L-Isoleucine [extracellular space] <-> L-Isoleucine [periplasm] | several | - | WP_022869649.1 | -
ISETACtex: Isethionate transport via diffusion (extracellular to periplasm) | Isethionic acid [extracellular space] <-> Isethionic acid [periplasm] | several | - | WP_022869649.1 | -
Ktex: Potassium transport via diffusion (extracellular to periplasm) | Potassium [extracellular space] <-> Potassium [periplasm] | several | - | WP_022869649.1 | -
LEUtex: L-leucine transport via diffusion (extracellular to periplasm) | L-Leucine [extracellular space] <-> L-Leucine [periplasm] | several | - | WP_022869649.1 | -
MEOHtex: Methanol transport via diffusion (extracellular to periplasm) | Methanol [extracellular space] <-> Methanol [periplasm] | several | - | WP_022869649.1 | -
METtex: L-methionine transport via diffusion (extracellular to periplasm) | L-Methionine [extracellular space] <-> L-Methionine [periplasm] | several | - | - | -
MG2tex: Magnesium (Mg+2) transport via diffusion (extracellular to periplasm) | Magnesium [extracellular space] <-> Magnesium [periplasm] | several | - | WP_022869649.1 | -
MNtex: Manganese (Mn+2) transport via diffusion (extracellular to periplasm) | Mn2+ [extracellular space] <-> Mn2+ [periplasm] | several | - | WP_022869649.1 | -
MSO3tex: Methanesulfonate transport via diffusion (extracellular to periplasm) | Methanesulfonate [extracellular space] <-> Methanesulfonate [periplasm] | several | - | WP_022869649.1 | -
NAtex: Sodium transport via diffusion (extracellular to periplasm) | Sodium [extracellular space] <-> Sodium [periplasm] | several | - | WP_022869649.1 | -
NH4tex: Ammonia transport via diffusion (extracellular to periplasm) | Ammonium [extracellular space] <-> Ammonium [periplasm] | several | - | WP_022869649.1 (can also be spontaneous) | -
NI2tex: Nickel transport via diffusion (extracellular to periplasm) | Nickel [extracellular space] <-> Nickel [periplasm] | several | - | WP_022869649.1 | -
NO2tex: Nitrite transport via diffusion (extracellular to periplasm) | Nitrite [extracellular space] <-> Nitrite [periplasm] | several | - | WP_022869649.1 | -
NO3tex: Nitrate transport via diffusion (extracellular to periplasm) | Nitrate [extracellular space] <-> Nitrate [periplasm] | several | - | WP_022869649.1 | -
OCTAtex: Octanoate transport via diffusion (extracellular to periplasm) | Octanoate (n-C8:0) [extracellular space] <-> Octanoate (n-C8:0) [periplasm] | several | - | - | -
PItex: Phosphate transport via diffusion (extracellular to periplasm) | Phosphate [extracellular space] <-> Phosphate [periplasm] | several | - | WP_022869649.1 | -
PPAtex: Propionate transport via diffusion | Propionate (n-C3:0) [extracellular space] <-> Propionate (n-C3:0) [periplasm] | several | - | WP_022869649.1 | -
PTRCtex: Putrescine transport via diffusion (extracellular to periplasm) | Putrescine [extracellular space] <-> Putrescine [periplasm] | several | - | - | -
PYRtex: Pyruvate transport via diffusion (extracellular to periplasm) | Pyruvate [extracellular space] <-> Pyruvate [periplasm] | several | - | WP_022869649.1 | -
SKMtex: Shikimate transport via diffusion (extracellular to periplasm) | Shikimate [extracellular space] <-> Shikimate [periplasm] | several | - | - | -
SO4tex: Sulfate transport via diffusion (extracellular to periplasm) | Sulfate [extracellular space] <-> Sulfate [periplasm] | several | - | WP_022869649.1 | -
SUCCtex: Succinate transport via diffusion (extracellular to periplasm) | Succinate [extracellular space] <-> Succinate [periplasm] | several | - | - | -
TAURtex: Taurine transport via diffusion (extracellular to periplasm) | Taurine [extracellular space] <-> Taurine [periplasm] | several | - | WP_022869649.1 | -
URAtex: Uracil transport via diffusion (extracellular to periplasm) | Uracil [extracellular space] <-> Uracil [periplasm] | several | - | - | -
VALtex: L-valine transport via diffusion (extracellular to periplasm) | L-Valine [extracellular space] <-> L-Valine [periplasm] | several | - | WP_022869649.1 | -
Zn2tex: Zinc (Zn+2) transport via diffusion (extracellular to periplasm) | Zinc [extracellular space] <-> Zinc [periplasm] | several | - | WP_022869649.1 | -

Genes: WP_022869649.1, WP_084677258.1